# Malt1
Organism: Rattus norvegicus (translated from human by orthology)
Identifier: D4A980

Regulation collected from pathway and interaction resources:
A0A8I6AA96 activates Malt1 [HINT, NetPath, SIGNOR, SPIKE, Wang; PMID 17948050, 22528498, 15122200, 20685844, 19118383]
Traf6 activates Malt1 [ELM, HINT, HPRD, IntAct, NetPath, SIGNOR, SPIKE, Wang; PMID 15125833, 17948050, 22528498]
A0A8I6GCP2 acts on Malt1 [PhosphoSite; PMID 31644910]
Hectd3 activates Malt1 [Lit-BM-17, SIGNOR; PMID 23358872]
A0A0G2JSI8 regulates transcription of Malt1 [HTRIdb; PMID 20610535]
Foxp3 regulates transcription of Malt1 [HTRIdb; PMID 20554955]
Binding partners, no direction known: Ikbkg [BioGRID, HINT, IntAct, SPIKE; PMID 19494296, 17948050, 18931663, 27070702]; Malt1 [BioGRID, DIP, HINT, HPRD, InnateDB, Lit-BM-17, NetPath; PMID 22366302, 22158899, 14695475, 15125833, 21966355, 25556945, 29953499, 30692685, 33252239, 34742013, 19917778, 11262391]; Map3k7 [SPIKE, Wang; PMID 17948050]; Prkcq [SPIKE; PMID 14673152, 17363905, 21487479]; Relb [BioGRID, HINT; PMID 21873235, 31961340]; Sqstm1 [HPRD, InnateDB, SPIKE; PMID 16874300]; Traf2 [HPRD, SPIKE; PMID 15125833, 16713569]; Ubc [HINT, SPIKE; PMID 17948050, 31980531]